Organism: Longilinea arvoryzae. Proteins placed by automatic annotation (unreviewed entries).

Member: acyl phosphate:glycerol-3-phosphate acyltransferase (EC 2.3.1.275). Genes: plsY (LARV_01867, A0A0S7BF39)
  an acyl phosphate + sn-glycerol 3-phosphate = a 1-acyl-sn-glycero-3-phosphate + phosphate [RHEA:34075]
Member: phosphate acyltransferase (EC 2.3.1.274). Genes: plsX (LARV_02416, A0A0S7BJ86)
  a fatty acyl-[ACP] + phosphate = an acyl phosphate + holo-[ACP] [RHEA:42292]

Pathway: phospholipid metabolism (lipid metabolism) in Longilinea arvoryzae.
